Organism: Atopomonas hussainii. Proteins placed by automatic annotation (unreviewed entries).

Sub-pathway: GMP from XMP (L-Gln route)
Step 1 of 1: GMP synthase (glutamine-hydrolyzing) (EC 6.3.5.2). Genes: guaA (SAMN05216214_10698, A0A1H7KVZ2)
  XMP + L-glutamine + ATP + H2O = GMP + L-glutamate + AMP + diphosphate + 2 H(+) [RHEA:11680]

Pathway: GMP biosynthesis (purine metabolism) in Atopomonas hussainii.
